Lipid IV(A) biosynthesis in Flavobacterium johnsoniae

Class: Glycolipid biosynthesis. Proteins placed by automatic annotation (unreviewed entries).

Sub-pathway: lipid IV(A) from (3R)-3-hydroxytetradecanoyl-[acyl-carrier-protein] and UDP-N-acetyl-alpha-D-glucosamine
Step 2 of 6: UDP-3-O-acyl-N-acetylglucosamine deacetylase (EC 3.5.1.108); 3-hydroxyacyl-[acyl-carrier-protein] dehydratase (EC 4.2.1.59). Genes: fabZ (BKM63_17815, A0A1J7C5M0)
  a UDP-3-O-[(3R)-3-hydroxyacyl]-N-acetyl-alpha-D-glucosamine + H2O = a UDP-3-O-[(3R)-3-hydroxyacyl]-alpha-D-glucosamine + acetate [RHEA:67816]
  a (3R)-hydroxyacyl-[ACP] = a (2E)-enoyl-[ACP] + H2O [RHEA:13097]
Step 6 of 6: tetraacyldisaccharide 4'-kinase (EC 2.7.1.130). Genes: lpxK (BKM63_02535, A0A1J7CNF4)
  a lipid A disaccharide + ATP = a lipid IVA + ADP + H(+) [RHEA:67840]
